L-valine biosynthesis in Poseidonibacter parvus

Class: Amino-acid biosynthesis. Proteins placed by automatic annotation (unreviewed entries).

Sub-pathway: L-valine from pyruvate
Step 1 of 4: acetolactate synthase (EC 2.2.1.6). Genes: LPB137_07535 (A0A1P8KMD0), LPB137_07530 (A0A1P8KMD1)
  2 pyruvate + H(+) = (2S)-2-acetolactate + CO2 [RHEA:25249]
Step 2 of 4: ketol-acid reductoisomerase (NADP(+)) (EC 1.1.1.86); ketol-acid reductoisomerase [NAD(P)(+)] (EC 1.1.1.383). Genes: ilvC (LPB137_12490, A0A1P8KQ21)
  (2R)-2,3-dihydroxy-3-methylbutanoate + NADP(+) = (2S)-2-acetolactate + NADPH + H(+) [RHEA:22068]
  (2R,3R)-2,3-dihydroxy-3-methylpentanoate + NADP(+) = (S)-2-ethyl-2-hydroxy-3-oxobutanoate + NADPH + H(+) [RHEA:13493]
Step 3 of 4: dihydroxy-acid dehydratase (EC 4.2.1.9). Genes: ilvD (LPB137_13055, A0A1P8KQB0)
  (2R,3R)-2,3-dihydroxy-3-methylpentanoate = (S)-3-methyl-2-oxopentanoate + H2O [RHEA:27694]
  (2R)-2,3-dihydroxy-3-methylbutanoate = 3-methyl-2-oxobutanoate + H2O [RHEA:24809]
Step 4 of 4: branched-chain-amino-acid transaminase (EC 2.6.1.42). Genes: ilvE (LPB137_00840, A0A1P8KIV2)
  L-valine + 2-oxoglutarate = 3-methyl-2-oxobutanoate + L-glutamate [RHEA:24813]
  L-isoleucine + 2-oxoglutarate = (S)-3-methyl-2-oxopentanoate + L-glutamate [RHEA:24801]
  L-leucine + 2-oxoglutarate = 4-methyl-2-oxopentanoate + L-glutamate [RHEA:18321]
